Organism: Brassica napus
Source: MapMan bin assignment (PLAZA 5.0)

Genes assigned to this bin (7):
A03p37230, A10p30110, A05p37710, BNapus_Darmor_BZH_scaffold_145p00040, C05p56310, C09p70520, C03p45090

MapMan bin: Redox homeostasis > thiol-based redox regulation > peroxiredoxin activities > typical 2-Cys peroxiredoxin (2-CysPrx)
Identifier: 10.4.2.1
Parent bin: Redox homeostasis > thiol-based redox regulation > peroxiredoxin activities
